Pathway: RNA polymerase - Pseudomonas triclosanedens
KEGG pathway ptrl03020
Organism: Pseudomonas triclosanedens (Prokaryotes > Bacteria > other Gammaproteobacteria > Pseudomonas)
Derived from the reference map by orthology, which does not show that the pathway is active here.
Only part of this genome's gene assignments is listed here.
Class: Genetic Information Processing > Transcription

Genes:
- rpoA (OU419_03455): DNA-directed RNA polymerase subunit alpha [K03040; EC 2.7.7.6]
- rpoB (OU419_03295): DNA-directed RNA polymerase subunit beta [K03043; EC 2.7.7.6]
- rpoC (OU419_03300): DNA-directed RNA polymerase subunit beta' [K03046; EC 2.7.7.6]
- rpoZ (OU419_27800): DNA-directed RNA polymerase subunit omega [K03060; EC 2.7.7.6]
